Xanthomonas campestris M28
==========================

Carbohydrate-active enzymes of this genome, by CAZy family (locus or protein name [GenBank protein]).
Taxonomy ID: 339
Lineage: cellular organisms; Bacteria; Pseudomonadati; Pseudomonadota; Gammaproteobacteria; Lysobacterales; Lysobacteraceae; Xanthomonas
Glycoside Hydrolases (GH) in 96 proteins; GlycosylTransferases (GT) in 51 proteins; Polysaccharide Lyases (PL) in 6 proteins; Carbohydrate Esterases (CE) in 9 proteins; Carbohydrate-Binding Modules (CBM) in 15 proteins

GH2
  IFJ81_06560 [QOF06514.1]
  IFJ81_05115 [QOF06265.1]
  IFJ81_14810 [QOF04116.1]
  IFJ81_21495 [QOF07557.1]
GH3
  IFJ81_14040 [QOF03980.1]
  IFJ81_19885 [QOF05006.1]
  IFJ81_14845 (fragment) [QOF04122.1]
  IFJ81_12270 [QOF03677.1]
  IFJ81_15710 [QOF04269.1]
  IFJ81_14675 (NagZ) [QOF04089.1]
  IFJ81_06555 [QOF06513.1]
  IFJ81_21435 [QOF07556.1]
GH5
  IFJ81_00145 [QOF05419.1]
  IFJ81_12255 [QOF03674.1]
  IFJ81_00155 [QOF05421.1]
  IFJ81_00140 [QOF07261.1]
GH5+CBM2
  IFJ81_03370 [QOF05959.1]
GH5+CBM63
  IFJ81_03290 [QOF07307.1]
GH8
  IFJ81_17905 (BcsZ) [QOF07510.1]
GH9
  IFJ81_09135 [QOF06965.1]
GH10
  IFJ81_21490 [QOF05283.1]
  IFJ81_21505 [QOF05285.1]
GH12
  IFJ81_04065 [QOF06081.1]
  IFJ81_04060 [QOF06080.1]
GH13
  IFJ81_00750 [QOF05522.1]
  IFJ81_00755 (TreS) [QOF05523.1]
  IFJ81_02180 (TreY) [QOF05772.1]
  IFJ81_08685 [QOF06888.1]
  IFJ81_04160 [QOF07326.1]
  IFJ81_17565 [QOF07504.1]
  IFJ81_08720 [QOF06894.1]
GH15
  IFJ81_20845 [QOF05170.1]
  IFJ81_05840 [QOF06390.1]
  IFJ81_15770 [QOF04280.1]
GH16
  IFJ81_15155 [QOF04173.1]
GH18
  IFJ81_06570 [QOF06516.1]
GH19
  IFJ81_19270 [QOF04887.1]
GH20
  IFJ81_06565 [QOF06515.1]
GH23
  IFJ81_03925 [QOF06057.1]
  IFJ81_16335 [QOF04371.1]
  IFJ81_09460 [QOF07024.1]
GH23+CBM50
  IFJ81_08255 [QOF06815.1]
GH28
  IFJ81_03655 [QOF06009.1]
  IFJ81_09760 [QOF07081.1]
GH29
  IFJ81_06575 [QOF06517.1]
  IFJ81_14840 [QOF04121.1]
GH30
  IFJ81_15775 [QOF04281.1]
  IFJ81_16980 [QOF04482.1]
GH31
  IFJ81_12365 [QOF03693.1]
GH33
  IFJ81_06470 [QOF06501.1]
GH35
  IFJ81_06540 [QOF06511.1]
  IFJ81_12375 [QOF03694.1]
  IFJ81_09030 [QOF06947.1]
GH37
  IFJ81_03325 (TreA) [QOF05952.1]
GH39
  IFJ81_20750 [QOF05151.1]
GH43
  IFJ81_21525 [QOF05288.1]
GH43+CBM91
  IFJ81_15210 [QOF04183.1]
  IFJ81_21215 [QOF05236.1]
  IFJ81_00840 [QOF05536.1]
  IFJ81_21430 [QOF07555.1]
GH51
  IFJ81_15140 [QOF04170.1]
GH53
  IFJ81_14805 [QOF04115.1]
  IFJ81_03010 [QOF05908.1]
GH67
  IFJ81_21415 [QOF07554.1]
GH73
  IFJ81_11385 (FlgJ) [QOF03517.1]
GH74
  IFJ81_12385 [QOF03696.1]
GH77
  IFJ81_02175 [QOF05771.1]
GH84
  IFJ81_10955 [QOF03442.1]
GH92
  IFJ81_06545 [QOF06512.1]
  IFJ81_04240 [QOF06110.1]
  IFJ81_22060 [QOF05374.1]
  IFJ81_15755 [QOF04277.1]
GH94
  IFJ81_21285 [QOF07553.1]
GH95
  IFJ81_12360 [QOF03692.1]
GH97
  IFJ81_05110 [QOF06264.1]
  IFJ81_08705 [QOF06891.1]
GH103
  IFJ81_03660 (MltB) [QOF06010.1]
  IFJ81_21710 [QOF05314.1]
GH113
  IFJ81_17940 [QOF04650.1]
GH125
  IFJ81_06550 [QOF07357.1]
GH144
  IFJ81_10085 [QOF07140.1]
GH146
  IFJ81_09065 [QOF06954.1]
GH158
  IFJ81_17615 [QOF04594.1]
GH186
  IFJ81_21640 [QOF05307.1]
GHnc
  IFJ81_18480 [QOF04745.1]
  IFJ81_08650 [QOF06882.1]
  IFJ81_14890 [QOF07471.1]
  IFJ81_16080 (MltG) [QOF04325.1]
  IFJ81_03665 [QOF06011.1]
GT1
  IFJ81_20160 [QOF05054.1]
  IFJ81_08870 [QOF06920.1]
GT2
  IFJ81_17960 [QOF04653.1]
  IFJ81_06710 [QOF06543.1]
  IFJ81_20095 [QOF05043.1]
  IFJ81_12785 [QOF03769.1]
  IFJ81_19525 [QOF04935.1]
  IFJ81_18275 [QOF04710.1]
  IFJ81_03400 (MdoH) [QOF05965.1]
  IFJ81_17950 [QOF04651.1]
  IFJ81_17915 (BcsA) [QOF04646.1]
  IFJ81_20875 [QOF05176.1]
  IFJ81_18875 [QOF04817.1]
  IFJ81_16145 (fragment) [QOF04336.1]
  IFJ81_08860 [QOF06918.1]
GT2+GT2
  IFJ81_11465 [QOF03533.1]
GT2+GTnc
  IFJ81_06345 [QOF06478.1]
GT4
  IFJ81_19015 [QOF04844.1]
  IFJ81_18330 [QOF04718.1]
  IFJ81_12755 [QOF03763.1]
  IFJ81_04250 [QOF06112.1]
  IFJ81_12750 [QOF03762.1]
  IFJ81_16455 [QOF04385.1]
  IFJ81_18350 [QOF04721.1]
  IFJ81_08805 [QOF06907.1]
GT5
  IFJ81_02160 (GlgA) [QOF05768.1]
GT9
  IFJ81_16240 [QOF04353.1]
GT19
  IFJ81_14255 (LpxB) [QOF04016.1]
GT20
  IFJ81_05835 (OtsA) [QOF06389.1]
  IFJ81_06080 (GgpS) [QOF07347.1]
GT25
  IFJ81_01090 [QOF05583.1]
GT26
  IFJ81_08830 [QOF06912.1]
GT28
  IFJ81_17690 (MurG) [QOF04607.1]
GT30
  IFJ81_04265 (WaaA) [QOF06115.1]
GT32
  IFJ81_09160 [QOF06970.1]
GT41
  IFJ81_16935 [QOF04473.1]
GT51
  IFJ81_06350 (MrcB) [QOF06479.1]
  IFJ81_04765 [QOF06201.1]
  IFJ81_06705 (MtgA) [QOF06542.1]
  IFJ81_15960 (PbpC) [QOF07488.1]
GT70
  IFJ81_08820 [QOF06910.1]
GT84+GH189+GH94
  IFJ81_10795 [QOF07258.1]
GT94
  IFJ81_08810 [QOF06908.1]
GT119
  IFJ81_17695 (FtsW) [QOF04608.1]
  IFJ81_03625 (RodA) [QOF06004.1]
GT121
  IFJ81_19530 [QOF04936.1]
  IFJ81_04255 [QOF06113.1]
GTnc
  IFJ81_03995 [QOF06068.1]
  IFJ81_12940 [QOF03799.1]
  IFJ81_17985 [QOF04658.1]
PL1
  IFJ81_18135 [QOF04683.1]
  IFJ81_18130 [QOF04682.1]
  IFJ81_06965 [QOF06586.1]
  IFJ81_18125 (fragment) [QOF07515.1]
PL3
  IFJ81_15000 [QOF04145.1]
PL10
  IFJ81_00660 (PelA) [QOF05508.1]
CE4
  IFJ81_01505 (PuuE) [QOF05655.1]
CE8
  IFJ81_00655 [QOF05507.1]
  IFJ81_09765 [QOF07082.1]
CE9
  IFJ81_03905 (NagA) [QOF06054.1]
CE11
  IFJ81_17660 [QOF04602.1]
CE12
  IFJ81_00865 [QOF05541.1]
  IFJ81_00805 [QOF07270.1]
CE20
  IFJ81_21420 [QOF05273.1]
  IFJ81_12380 [QOF03695.1]
CBM48+GH13
  IFJ81_02190 (GlgX) [QOF05774.1]
  IFJ81_05695 (GlgX) [QOF06364.1]
  IFJ81_02170 (TreZ) [QOF05770.1]
  IFJ81_02165 [QOF05769.1]
  IFJ81_00760 (GlgB) [QOF05524.1]
CBM50
  IFJ81_12600 [QOF03734.1]
  IFJ81_19555 [QOF04941.1]
  IFJ81_19735 [QOF04977.1]